ErbB signaling pathway - Etheostoma cragini (Arkansas darter)
KEGG pathway ecra04012
Organism: Etheostoma cragini (Arkansas darter) (Eukaryotes > Animals > Fishes > other Teleostei)
Derived from the reference map by orthology, which does not show that the pathway is active here.
Class: Environmental Information Processing > Signal transduction

Interactions and regulation (reference wiring, genes placed by orthology)
* Key: -> activation, -| inhibition, => induced expression, =| repressed expression, --- binding, -+- dissociation, ..> indirect effect, -/- lost interaction, ... state change.
* egf -> egfra
* egfra -> plcg1/plcg2/117949908 [PLCG1]; stat5a/117936750 [STAT5B]; crk/crkl/117955511 [CRK]; shc1 group (shc1, shc2, shc3, 117944463 [SHC4]) (phosphorylation)
* egfra -> src/117943574 [SRC]; grb2b
* plcg1/plcg2/117949908 [PLCG1] is linked to camk2d1 group (camk2d1, camk2d2, camk2b1, camk2b2, camk2g2, 117936435 [CAMK2]) via D-myo-Inositol 1,4,5-trisphosphate
* plcg1/plcg2/117949908 [PLCG1] is linked to prkcaa group (prkcaa, prkcg, si:ch73-374l24.1, 117954179 [PRKCB], 117957402 [PRKCB]) via Diacylglycerol
* src/117943574 [SRC] -> ptk2ab/ptk2aa (phosphorylation)
* crk/crkl/117955511 [CRK] -> abl1/abl2
* shc1 group -> grb2b
* grb2b -> sos2/117939769 [SOS]
* sos2/117939769 [SOS] -> hrasb/kras/zgc:55558
* hrasb/kras/zgc:55558 -> braf/raf1a/araf
* braf/raf1a/araf -> map2k1/map2k2a/map2k2b (phosphorylation)
* map2k1/map2k2a/map2k2b -> mapk1/mapk3 (phosphorylation)
* mapk1/mapk3 -> myca/117953951 [MYC] (phosphorylation)
* grb2b -> gab1/117935094 [GAB1]
* gab1/117935094 [GAB1] -> pik3cb group (pik3cb, pik3cd, pik3r3b, pik3r2, pik3r1, 117940919 [PIK3CA_B_D], 117950011 [PIK3CA_B_D], 117954189 [PIK3CA_B_D], 117944918 [PIK3R1_2_3], 117950300 [PIK3R1_2_3], 117954000 [PIK3R1_2_3])
* pik3cb group is linked to akt3b group (akt3b, akt1, akt2, akt3a, 117955971 [AKT]) via Phosphatidylinositol-3,4,5-trisphosphate
* akt3b group -> mtor (phosphorylation)
* akt3b group -| badb; gsk3ba; cdkn1bb/117938422 [CDKN1B]; cdkn1d/cdkn1a (phosphorylation)
* mtor -> rps6kb1b/rps6kb1a/117957782 [RPS6KB] (phosphorylation)
* mtor -| 117945052 [EIF4EBP1]/117959637 [EIF4EBP1] (phosphorylation)
* egfra -> plcg1/plcg2/117949908 [PLCG1]; cbl/cblb/117955431 [CBL]; stat5a/117936750 [STAT5B]; crk/crkl/117955511 [CRK] (phosphorylation)
* egfra -> src/117943574 [SRC]; grb2b
* egfra ..> nck1b/nck2a
* nck1b/nck2a -> pak2b group (pak2b, pak4, pak5, 117935857 [PAK2], 117955092 [PAK3], 117935953 [PAK6])
* pak2b group ..> map2k4b/map2k4a/map2k7
* map2k4b/map2k4a/map2k7 -> mapk8b group (mapk8b, mapk9, mapk10, mapk8a) (phosphorylation)
* mapk8b group -> jun/june/117953876 [JUN] (phosphorylation)
* tgfa -> egfra
* btc -> egfra; 117939396 [ERBB4]/117952536 [ERBB4]
* 117939396 [ERBB4]/117952536 [ERBB4] -> shc1 group (phosphorylation)
* 117939396 [ERBB4]/117952536 [ERBB4] -> grb2b; pik3cb group
* 117939396 [ERBB4]/117952536 [ERBB4] -> stat5a/117936750 [STAT5B] (phosphorylation)
* hbegfa -> egfra; 117939396 [ERBB4]/117952536 [ERBB4]
* 117945333 [EREG] -> egfra; 117939396 [ERBB4]/117952536 [ERBB4]
* erbb2 -> shc1 group (phosphorylation)
* erbb2 -> grb2b
* nrg2b/nrg2a -> erbb3a/erbb3b; 117939396 [ERBB4]/117952536 [ERBB4]
* erbb3a/erbb3b -> pik3cb group
* the complex of erbb3a/erbb3b + erbb2 -> shc1 group (phosphorylation)
* the complex of erbb3a/erbb3b + erbb2 -> grb2b
* nrg3b/117960516 [NRG3] -> 117939396 [ERBB4]/117952536 [ERBB4]
* the complex of 117939396 [ERBB4]/117952536 [ERBB4] + erbb2 -> shc1 group (phosphorylation)
* the complex of 117939396 [ERBB4]/117952536 [ERBB4] + erbb2 -> grb2b; pik3cb group

Genes
* 117940919: phosphatidylinositol 4,5-bisphosphate 3-kinase catalytic subunit alpha isoform-like [K00922; EC 2.7.1.153]
* pik3cb (117941822): phosphatidylinositol 4,5-bisphosphate 3-kinase catalytic subunit beta isoform [K00922; EC 2.7.1.153]
* pik3cd (117947614): phosphatidylinositol 4,5-bisphosphate 3-kinase catalytic subunit delta isoform isoform X1 [K00922; EC 2.7.1.153]
* 117950011: phosphatidylinositol 4,5-bisphosphate 3-kinase catalytic subunit alpha isoform-like [K00922; EC 2.7.1.153]
* 117954189: phosphatidylinositol 4,5-bisphosphate 3-kinase catalytic subunit alpha isoform [K00922; EC 2.7.1.153]
* plcg1 (117947430): 1-phosphatidylinositol 4,5-bisphosphate phosphodiesterase gamma-1 isoform X1 [K01116; EC 3.1.4.11]
* 117949908: 1-phosphatidylinositol 4,5-bisphosphate phosphodiesterase gamma-1-like isoform X1 [K01116; EC 3.1.4.11]
* badb (117934567): BCL2 associated agonist of cell death b [K02158]
* 117944918: phosphatidylinositol 3-kinase regulatory subunit alpha-like isoform X1 [K02649]
* 117950300: phosphatidylinositol 3-kinase regulatory subunit gamma-like isoform X1 [K02649]
* pik3r3b (117950796): phosphoinositide-3-kinase, regulatory subunit 3b (gamma) [K02649]
* pik3r2 (117953620): phosphatidylinositol 3-kinase regulatory subunit beta isoform X1 [K02649]
* 117954000: phosphatidylinositol 3-kinase regulatory subunit gamma-like [K02649]
* pik3r1 (117959815): phosphatidylinositol 3-kinase regulatory subunit alpha isoform X1 [K02649]
* prkcaa (117937306): protein kinase C, alpha, a isoform X1 [K02677; EC 2.7.11.13]
* si:ch73-374l24.1 (117957906): protein kinase C alpha type isoform X1 [K02677; EC 2.7.11.13]
* hrasb (117949110): HRas proto-oncogene, GTPase b [K02833]
* gsk3ba (117952380): glycogen synthase kinase-3 beta isoform X1 [K03083; EC 2.7.11.26]
* sos2 (117935404): son of sevenless homolog 2 isoform X1 [K03099]
* 117939769: son of sevenless [K03099]
* egf (117951707): pro-epidermal growth factor [K04357]
* egfra (117954310): epidermal growth factor receptor [K04361; EC 2.7.10.1]
* grb2b (117957842): growth factor receptor-bound protein 2b [K04364]
* braf (117938524): serine/threonine-protein kinase B-raf isoform X1 [K04365; EC 2.7.11.1]
* raf1a (117947286): raf-1 proto-oncogene, serine/threonine kinase a isoform X1 [K04366; EC 2.7.11.1]
* map2k1 (117949315): dual specificity mitogen-activated protein kinase kinase 1 [K04368; EC 2.7.12.2]
* map2k2a (117950204): dual specificity mitogen-activated protein kinase kinase 2a [K04369; EC 2.7.12.2]
* map2k2b (117954500): dual specificity mitogen-activated protein kinase kinase 2b [K04369; EC 2.7.12.2]
* mapk1 (117944578): mitogen-activated protein kinase 1 [K04371; EC 2.7.11.24]
* mapk3 (117957522): mitogen-activated protein kinase 3 [K04371; EC 2.7.11.24]
* myca (117938040): transcriptional regulator Myc-A isoform X1 [K04377]
* 117953951: transcriptional regulator Myc-B-like [K04377]
* 117935857: serine/threonine-protein kinase PAK 2-like [K04410; EC 2.7.11.1]
* pak2b (117950156): serine/threonine-protein kinase PAK 2b [K04410; EC 2.7.11.1]
* map2k4b (117936603): dual specificity mitogen-activated protein kinase kinase 4b isoform X1 [K04430; EC 2.7.12.2]
* map2k4a (117958775): dual specificity mitogen-activated protein kinase kinase 4a isoform X1 [K04430; EC 2.7.12.2]
* map2k7 (117957114): dual specificity mitogen-activated protein kinase kinase 7 isoform X1 [K04431; EC 2.7.12.2]
* crk (117941715): adapter molecule crk [K04438]
* 117955511: C-crk adapter molecule crk [K04438]
* crkl (117959323): crk-like protein isoform X1 [K04438]
* mapk8b (117936667): mitogen-activated protein kinase 8 isoform X1 [K04440; EC 2.7.11.24]
* mapk9 (117952085): mitogen-activated protein kinase 9 [K04440; EC 2.7.11.24]
* mapk10 (117959822): mitogen-activated protein kinase 10 isoform X1 [K04440; EC 2.7.11.24]
* mapk8a (117960867): mitogen-activated protein kinase 8 isoform X1 [K04440; EC 2.7.11.24]
* jun (117949980): transcription factor AP-1 [K04448]
* 117953876: transcription factor AP-1-like [K04448]
* june (117959572): junE proto-oncogene, AP-1 transcription factor subunit [K04448]
* akt3b (117934639): RAC-gamma serine/threonine-protein kinase [K04456; EC 2.7.11.1]
* akt1 (117936379): RAC-alpha serine/threonine-protein kinase [K04456; EC 2.7.11.1]
* akt2 (117941951): RAC-beta serine/threonine-protein kinase [K04456; EC 2.7.11.1]
* 117955971: RAC-beta serine/threonine-protein kinase-like [K04456; EC 2.7.11.1]
* akt3a (117959968): RAC-gamma serine/threonine-protein kinase isoform X1 [K04456; EC 2.7.11.1]
* camk2d1 (117934611): calcium/calmodulin-dependent protein kinase type II delta 1 chain isoform X1 [K04515; EC 2.7.11.17]
* camk2d2 (117935966): calcium/calmodulin-dependent protein kinase type II delta 2 chain isoform X1 [K04515; EC 2.7.11.17]
* 117936435: calcium/calmodulin-dependent protein kinase type II subunit gamma isoform X1 [K04515; EC 2.7.11.17]
* camk2b1 (117944565): calcium/calmodulin-dependent protein kinase (CaM kinase) II beta 1 isoform X1 [K04515; EC 2.7.11.17]
* camk2b2 (117959726): calcium/calmodulin-dependent protein kinase type II subunit beta [K04515; EC 2.7.11.17]
* camk2g2 (117960126): calcium/calmodulin-dependent protein kinase type II subunit gamma isoform X1 [K04515; EC 2.7.11.17]
* rps6kb1b (117938607): ribosomal protein S6 kinase beta-1 [K04688; EC 2.7.11.1]
* rps6kb1a (117955517): ribosomal protein S6 kinase beta-1 isoform X1 [K04688; EC 2.7.11.1]
* 117957782: ribosomal protein S6 kinase beta-2-like [K04688; EC 2.7.11.1]
* cbl (117938122): E3 ubiquitin-protein ligase CBL [K04707; EC 2.3.2.27]
* 117955431: E3 ubiquitin-protein ligase CBL-like isoform X1 [K04707; EC 2.3.2.27]
* erbb2 (117937271): receptor tyrosine-protein kinase erbB-2 isoform X1 [K05083; EC 2.7.10.1]
* erbb3a (117944075): receptor tyrosine-protein kinase erbB-3a isoform X1 [K05084; EC 2.7.10.1]
* erbb3b (117947750): receptor tyrosine-protein kinase erbB-3b [K05084; EC 2.7.10.1]
* 117939396: receptor tyrosine-protein kinase erbB-4-like isoform X1 [K05085; EC 2.7.10.1]
* 117952536: receptor tyrosine-protein kinase erbB-4-like isoform X1 [K05085; EC 2.7.10.1]
* nrg2b (117952176): neuregulin 2 [K05456]
* nrg2a (117955870): neuregulin 2 [K05456]
* nrg3b (117936671): neuregulin 3 [K05457]
* 117960516: neuregulin 3 [K05457]
* 117943574: proto-oncogene tyrosine-protein kinase Src-like isoform X1 [K05704; EC 2.7.10.2]
* src (117947225): proto-oncogene tyrosine-protein kinase Src isoform X1 [K05704; EC 2.7.10.2]
* ptk2ab (117945717): focal adhesion kinase 1 isoform X1 [K05725; EC 2.7.10.2]
* ptk2aa (117957177): protein tyrosine kinase 2aa [K05725; EC 2.7.10.2]
* 117955092: serine/threonine-protein kinase PAK 3 isoform X1 [K05733; EC 2.7.11.1]
* pak4 (117942204): serine/threonine-protein kinase PAK 4 [K05734; EC 2.7.11.1]
* 117935953: serine/threonine-protein kinase PAK 6 [K05735; EC 2.7.11.1]
* pak5 (117961883): serine/threonine-protein kinase PAK 5 isoform X1 [K05736; EC 2.7.11.1]
* plcg2 (117948801): 1-phosphatidylinositol 4,5-bisphosphate phosphodiesterase gamma-2 isoform X1 [K05859; EC 3.1.4.11]
* shc1 (117946714): SHC-transforming protein 1 [K06279]
* abl1 (117959703): tyrosine-protein kinase ABL1 isoform X1 [K06619; EC 2.7.10.2]
* 117938422: cyclin-dependent kinase inhibitor 1B [K06624]
* cdkn1bb (117948489): cyclin-dependent kinase inhibitor 1B [K06624]
* cdkn1d (117938774): cyclin-dependent kinase inhibitor 1A [K06625]
* cdkn1a (117943283): cyclin-dependent kinase inhibitor 1A [K06625]
* mtor (117947276): serine/threonine-protein kinase mTOR isoform X1 [K07203; EC 2.7.11.1]
* 117945052: eukaryotic translation initiation factor 4E-binding protein 1-like [K07205]
* 117959637: eukaryotic translation initiation factor 4E-binding protein 2-like [K07205]
* nck1b (117937686): NCK adaptor protein 1 [K07365]
* kras (117948705): GTPase KRas isoform X1 [K07827]
* zgc:55558 (117958506): GTPase HRas [K07827]
* hbegfa (117951488): heparin-binding EGF-like growth factor [K08523]
* tgfa (117943608): protransforming growth factor alpha [K08774]
* araf (117944848): serine/threonine-protein kinase A-Raf [K08845; EC 2.7.11.1]
* abl2 (117950380): tyrosine-protein kinase ABL2 isoform X1 [K08887; EC 2.7.10.2]
* 117935094: GRB2-associated-binding protein 1 [K09593]
* gab1 (117960991): GRB2-associated-binding protein 1 [K09593]
* btc (117959454): betacellulin [K09783]
* 117945333: epiregulin [K09784]
* 117936750: signal transducer and activator of transcription 5B-like [K11224]
* stat5a (117958410): signal transducer and activator of transcription 5A isoform X1 [K11224]
* shc2 (117950057): SHC-transforming protein 2 [K17447]
* shc3 (117959810): SHC-transforming protein 3 [K17448]
* 117944463: SHC-transforming protein 4 [K17449]
* 117954179: protein kinase C beta type isoform X1 [K19662; EC 2.7.11.13]
* 117957402: protein kinase C beta type-like isoform X1 [K19662; EC 2.7.11.13]
* prkcg (117946209): protein kinase C gamma type [K19663; EC 2.7.11.13]
* nck2a (117953371): NCK adaptor protein 2 [K19862]
* cblb (117955044): E3 ubiquitin-protein ligase CBL-B-B isoform X1 [K22517; EC 2.3.2.27]
